Phenylalanine, tyrosine and tryptophan biosynthesis - Gymnodinialimonas sp. 57CJ19
KEGG pathway gyj00400
Organism: Gymnodinialimonas sp. 57CJ19 (Prokaryotes > Bacteria > Alphaproteobacteria > Gymnodinialimonas)
Projected from a reference pathway through KEGG orthologs, so not all of it need apply to this organism.
Class: Metabolism > Amino acid metabolism

Shikimate pathway, phosphoenolpyruvate + erythrose-4P => chorismate (module M00022, complete in this genome):
Step 1: Phosphoenolpyruvate + D-Erythrose 4-phosphate => 2-Dehydro-3-deoxy-D-arabino-heptonate 7-phosphate. Phosphoenolpyruvate + D-Erythrose 4-phosphate + H2O <=> 2-Dehydro-3-deoxy-D-arabino-heptonate 7-phosphate + Orthophosphate (R01826, EC 2.5.1.54). Catalysed by 3-deoxy-7-phosphoheptulonate synthase: AADW23_13890.
Step 2: 2-Dehydro-3-deoxy-D-arabino-heptonate 7-phosphate => 3-Dehydroquinate. 2-Dehydro-3-deoxy-D-arabino-heptonate 7-phosphate <=> 3-Dehydroquinate + Orthophosphate (R03083, EC 4.2.3.4). Catalysed by 3-dehydroquinate synthase: aroB (AADW23_14110).
Step 3: 3-Dehydroquinate <=> 3-Dehydroshikimate. 3-Dehydroquinate <=> 3-Dehydroshikimate + H2O (R03084, EC 4.2.1.10). Catalysed by 3-dehydroquinate dehydratase II: aroQ (AADW23_13345).
Step 4: 3-Dehydroshikimate <=> Shikimate. Shikimate + NADP+ <=> 3-Dehydroshikimate + NADPH + H+ (R02413, EC 1.1.1.25). Catalysed by shikimate dehydrogenase: AADW23_03605.
Step 5: Shikimate => Shikimate 3-phosphate. ATP + Shikimate <=> ADP + Shikimate 3-phosphate (R02412, EC 2.7.1.71). Catalysed by shikimate kinase: AADW23_14105.
Step 6: Shikimate 3-phosphate <=> 5-O-(1-Carboxyvinyl)-3-phosphoshikimate. Phosphoenolpyruvate + Shikimate 3-phosphate <=> Orthophosphate + 5-O-(1-Carboxyvinyl)-3-phosphoshikimate (R03460, EC 2.5.1.19). Catalysed by 3-phosphoshikimate 1-carboxyvinyltransferase: aroA (AADW23_06295).
Step 7: 5-O-(1-Carboxyvinyl)-3-phosphoshikimate => Chorismate. 5-O-(1-Carboxyvinyl)-3-phosphoshikimate <=> Chorismate + Orthophosphate (R01714, EC 4.2.3.5). Catalysed by chorismate synthase: aroC (AADW23_04305).

Tryptophan biosynthesis, chorismate => tryptophan (module M00023, complete in this genome):
Step 1: Chorismate => Anthranilate. Chorismate + Ammonia <=> Anthranilate + Pyruvate + H2O (R00985, EC 4.1.3.27). Catalysed by anthranilate synthase component I: trpE (AADW23_12085); anthranilate synthase component II: AADW23_12075. Alternatively: Chorismate + L-Glutamine <=> Anthranilate + Pyruvate + L-Glutamate (R00986, EC 4.1.3.27). Catalysed by anthranilate synthase component I: trpE; anthranilate synthase component II: AADW23_12075.
Step 2: Anthranilate <=> N-(5-Phospho-D-ribosyl)anthranilate. N-(5-Phospho-D-ribosyl)anthranilate + Diphosphate <=> Anthranilate + 5-Phospho-alpha-D-ribose 1-diphosphate (R01073, EC 2.4.2.18). Catalysed by anthranilate phosphoribosyltransferase: trpD (AADW23_12070).
Step 3: N-(5-Phospho-D-ribosyl)anthranilate <=> 1-(2-Carboxyphenylamino)-1-deoxy-D-ribulose 5-phosphate (R03509, EC 5.3.1.24). Catalysed by phosphoribosylanthranilate isomerase: AADW23_00840.
Step 4: 1-(2-Carboxyphenylamino)-1-deoxy-D-ribulose 5-phosphate <=> Indoleglycerol phosphate. 1-(2-Carboxyphenylamino)-1-deoxy-D-ribulose 5-phosphate <=> Indoleglycerol phosphate + CO2 + H2O (R03508, EC 4.1.1.48). Catalysed by indole-3-glycerol phosphate synthase: trpC (AADW23_12065).
Step 5: Indoleglycerol phosphate <=> L-Tryptophan. L-Serine + Indoleglycerol phosphate <=> L-Tryptophan + D-Glyceraldehyde 3-phosphate + H2O (R02722, EC 4.2.1.20). Catalysed by tryptophan synthase alpha chain: trpA (AADW23_00780), AADW23_08875; tryptophan synthase beta chain: trpB (AADW23_00835).

Phenylalanine biosynthesis, chorismate => phenylpyruvate => phenylalanine (module M00024, complete in this genome):
Step 1: Chorismate <=> Prephenate (R01715, EC 5.4.99.5). Catalysed by chorismate mutase: AADW23_06405.
Step 2: Prephenate => Phenylpyruvate. Prephenate <=> Phenylpyruvate + H2O + CO2 (R01373, EC 4.2.1.51). Catalysed by prephenate dehydratase: AADW23_01760.
Step 3: Phenylpyruvate <=> L-Phenylalanine. L-Phenylalanine + 2-Oxoglutarate <=> Phenylpyruvate + L-Glutamate (R00694, EC 2.6.1.1, 2.6.1.57, 2.6.1.9). Catalysed by aspartate aminotransferase: AADW23_15425; histidinol-phosphate aminotransferase: hisC (AADW23_00120), AADW23_08245; aromatic-amino-acid transaminase: AADW23_03080.

Tyrosine biosynthesis, chorismate => arogenate => tyrosine (module M00040, complete in this genome):
Step 1: Chorismate <=> Prephenate. Reaction R01715 (AADW23_06405), as in step 1 of module M00024.
Step 2: Prephenate => L-Arogenate. Oxaloacetate + L-Arogenate <=> L-Aspartate + Prephenate (R01731, EC 2.6.1.57). Catalysed by aromatic-amino-acid transaminase: AADW23_03080.
Step 3: L-Arogenate => L-Tyrosine. L-Arogenate + NAD+ <=> L-Tyrosine + CO2 + NADH + H+ (R00732, EC 1.3.1.43). Catalysed by cyclohexadieny/prephenate dehydrogenase: AADW23_00115.

Tyrosine biosynthesis, chorismate => HPP => tyrosine (module M00025, partly present):
Step 1: Chorismate <=> Prephenate. Reaction R01715 (AADW23_06405), as in step 1 of module M00024.
Step 2: Prephenate <=> 3-(4-Hydroxyphenyl)pyruvate. Prephenate + NAD+ <=> 3-(4-Hydroxyphenyl)pyruvate + CO2 + NADH + H+ (R01728, EC 1.3.1.12). Catalysed by cyclohexadieny/prephenate dehydrogenase: AADW23_00115.
Step 3: 3-(4-Hydroxyphenyl)pyruvate <=> L-Tyrosine. L-Tyrosine + 2-Oxoglutarate <=> 3-(4-Hydroxyphenyl)pyruvate + L-Glutamate (R00734, EC 2.6.1.1, 2.6.1.57, 2.6.1.9). Catalysed by aspartate aminotransferase: AADW23_15425; histidinol-phosphate aminotransferase: hisC, AADW23_08245; aromatic-amino-acid transaminase: AADW23_03080.

Further reactions:
- L-Arogenate => L-Phenylalanine. L-Arogenate <=> L-Phenylalanine + H2O + CO2 (R00691, EC 4.2.1.51). Catalysed by prephenate dehydratase: AADW23_01760.
- Indoleglycerol phosphate <=> Indole. Indoleglycerol phosphate <=> Indole + D-Glyceraldehyde 3-phosphate (R02340, EC 4.2.1.20). Catalysed by tryptophan synthase alpha chain: trpA, AADW23_08875; tryptophan synthase beta chain: trpB.
- Indole => L-Tryptophan. L-Serine + Indole <=> L-Tryptophan + H2O (R00674, EC 4.2.1.20). Catalysed by tryptophan synthase alpha chain: trpA, AADW23_08875; tryptophan synthase beta chain: trpB.

Modules complete in this genome:
- Shikimate pathway, phosphoenolpyruvate + erythrose-4P => chorismate (M00022)
- Tryptophan biosynthesis, chorismate => tryptophan (M00023)
- Phenylalanine biosynthesis, chorismate => phenylpyruvate => phenylalanine (M00024)
- Tyrosine biosynthesis, chorismate => arogenate => tyrosine (M00040)
